Organism: Homo sapiens

Components:
GOLIM4 (Golgi integral membrane protein 4, UniProt O00461)
VDAC1 (Non-selective voltage-gated ion channel VDAC1, UniProt P21796)
STOM (Stomatin, UniProt P27105)
ABCD1 (ATP-binding cassette sub-family D member 1, UniProt P33897)
SOAT1 (Sterol O-acyltransferase 1, UniProt P35610)
VDAC2 (Non-selective voltage-gated ion channel VDAC2, UniProt P45880)
CLCN7 (H(+)/Cl(-) exchange transporter 7, UniProt P51798)
ATP2C1 (Calcium-transporting ATPase type 2C member 1, UniProt P98194)
CKAP4 (Cytoskeleton-associated protein 4, UniProt Q07065)
MLEC (Malectin, UniProt Q14165)
C6orf120 (UPF0669 protein C6orf120, UniProt Q7Z4R8)
KTN1 (Kinectin, UniProt Q86UP2)
UBAC2 (Ubiquitin-associated domain-containing protein 2, UniProt Q8NBM4)
ATAD1 (Outer mitochondrial transmembrane helix translocase, UniProt Q8NBU5)
SLC35B2 (Adenosine 3'-phospho 5'-phosphosulfate transporter 1, UniProt Q8TB61)
PIEZO1 (Piezo-type mechanosensitive ion channel component 1, UniProt Q92508)
MBOAT7 (Membrane-bound acylglycerophosphatidylinositol O-acyltransferase MBOAT7, UniProt Q96N66)
SLC38A2 (Sodium-coupled neutral amino acid symporter 2, UniProt Q96QD8)
TRPM7 (Transient receptor potential cation channel subfamily M member 7, UniProt Q96QT4)
RMDN3 (Regulator of microtubule dynamics protein 3, UniProt Q96TC7)
VKORC1 (Vitamin K epoxide reductase complex subunit 1, UniProt Q9BQB6)
CHCHD6 (MICOS complex subunit MIC25, UniProt Q9BRQ6)
TMEM43 (Transmembrane protein 43, UniProt Q9BTV4)
TMEM109 (Voltage-gated monoatomic cation channel TMEM109, UniProt Q9BVC6)
LNPK (Endoplasmic reticulum junction formation protein lunapark, UniProt Q9C0E8)
RMND1 (Required for meiotic nuclear division protein 1 homolog, UniProt Q9NWS8)
XPR1 (Solute carrier family 53 member 1, UniProt Q9UBH6)
GOLT1B (Vesicle transport protein GOT1B, UniProt Q9Y3E0)

hu.MAP: huMAP3_09822.1
Evidence: machine learning method evidence used in automatic assertion (ECO:0008004)

Complex: Predicted complex ABCD1-ATAD1-ATP2C1-C6orf120 and others
Complex Portal accession: CPX-14279